One subsystem of EMBL GEMs Legionella lansingensis DSM 19556 ATCC 49751, a genome-scale metabolic model of Legionella lansingensis DSM 19556 ATCC 49751: 11 reactions and 10 genes.
The model file names no subsystems; reactions are grouped by the subsystem or pathway that their identifiers have in BiGG, VMH, KEGG or MetaCyc, so a group may be only a fragment of its pathway.

- D-Glucose 6-phosphate + NADP+ <=> 6-phospho-D-glucono-1,5-lactone + H+ + NADPH in the cytosol. Glucose 6-phosphate dehydrogenase (EC 1.1.1.49), encoded by WP_028373380.1.
- 6-phospho-D-glucono-1,5-lactone + H2O => 6-Phospho-D-gluconate + H+ in the cytosol. 6-phosphogluconolactonase (EC 3.1.1.31), encoded by WP_028373379.1.
- 6-Phospho-D-gluconate => 2-Dehydro-3-deoxy-D-gluconate 6-phosphate + H2O in the cytosol. 6-phosphogluconate dehydratase (EC 4.2.1.12), encoded by WP_028373378.1.
- 2-Dehydro-3-deoxy-D-gluconate 6-phosphate => Glyceraldehyde 3-phosphate + Pyruvate in the cytosol. 2-dehydro-3-deoxy-phosphogluconate aldolase (EC 4.1.2.55), encoded by WP_028372860.1 or WP_028373376.1.
- Alpha-D-Ribose 5-phosphate + D-Xylulose 5-phosphate <=> Glyceraldehyde 3-phosphate + Sedoheptulose 7-phosphate in the cytosol. Transketolase (EC 2.2.1.1), encoded by WP_028372303.1.
- D-Erythrose 4-phosphate + D-Xylulose 5-phosphate <=> D-Fructose 6-phosphate + Glyceraldehyde 3-phosphate in the cytosol. Transketolase (EC 2.2.1.1), encoded by WP_028372303.1.
- ATP + Sedoheptulose 7-phosphate => ADP + H+ + Sedoheptulose 1,7-bisphosphate in the cytosol. Phosphofructokinase (s7p) (EC 2.7.1.11), encoded by WP_028372721.1.
- H2O + Sedoheptulose 1,7-bisphosphate => Phosphate + Sedoheptulose 7-phosphate in the cytosol. Sedoheptulose-bisphosphatase (EC 3.1.3.37), no gene assigned.
- D-Glucose 6-phosphate <=> Beta D glucose 6 phosphate in the cytosol. Glucose 6 phosphate isomerase (EC 5.3.1.9), encoded by WP_028373061.1.
- Alpha-D-Ribose 5-phosphate <=> D-Ribulose 5-phosphate in the cytosol. Ribose-5-phosphate isomerase (EC 5.3.1.6), encoded by WP_028372810.1.
- D-Ribulose 5-phosphate <=> D-Xylulose 5-phosphate in the cytosol. Ribulose 5-phosphate 3-epimerase (EC 5.1.3.1), encoded by WP_028373817.1.

Genes: WP_028372860.1, WP_028373376.1, WP_028373378.1, WP_028373380.1, WP_028373061.1, WP_028372721.1, WP_028373379.1, WP_028373817.1, WP_028372810.1, WP_028372303.1

Subsystem: Pentose phosphate pathway